MapMan bin: Protein biosynthesis > ribosome biogenesis > small ribosomal subunit (SSU) > SSU proteome > component RPS12
Species: Elaeis guineensis
Database: MapMan bin assignment (PLAZA 5.0)
Identifier: 17.1.3.1.13
Parent bin: Protein biosynthesis > ribosome biogenesis > small ribosomal subunit (SSU) > SSU proteome

Genes assigned to this bin (3):
- p5.00_sc00010_p0055
- p5.00_sc00010_p0058
- p5.00_sc00022_p0048
